Glycerophospholipid metabolism in Neobacillus massiliamazoniensis

Class: Membrane lipid metabolism. Proteins placed by automatic annotation (unreviewed entries).

Member: glycerol-3-phosphate dehydrogenase [NAD(P)(+)] (EC 1.1.1.94); glycerol-3-phosphate dehydrogenase (NAD(+)) (EC 1.1.1.8). Genes: gpsA_2 (BN000_03934, A0A0U1P114)
  sn-glycerol 3-phosphate + NAD(+) = dihydroxyacetone phosphate + NADH + H(+) [RHEA:11092]
  sn-glycerol 3-phosphate + NADP(+) = dihydroxyacetone phosphate + NADPH + H(+) [RHEA:11096]
Member: glycerol-3-phosphate dehydrogenase [NAD(P)(+)] (EC 1.1.1.94). Genes: gpsA_1 (BN000_01030, A0A0U1NST6)
  sn-glycerol 3-phosphate + NADP(+) = dihydroxyacetone phosphate + NADPH + H(+) [RHEA:11096]
Member: heptaprenylglyceryl phosphate synthase (EC 2.5.1.n9). Genes: pcrB (BN000_02336, A0A0U1NXB9)
  sn-glycerol 1-phosphate + all-trans-heptaprenyl diphosphate = 3-heptaprenyl-sn-glycero-1-phosphate + diphosphate [RHEA:33495]
